Chorismate biosynthesis in Spirosoma aureum

Class: Metabolic intermediate biosynthesis. Proteins placed by automatic annotation (unreviewed entries).

Sub-pathway: chorismate from D-erythrose 4-phosphate and phosphoenolpyruvate
Step 3 of 7: 3-dehydroquinate dehydratase (EC 4.2.1.10). Genes: aroQ (G8759_25530, A0A6G9ATS9)
  3-dehydroquinate = 3-dehydroshikimate + H2O [RHEA:21096]
Step 5 of 7: shikimate kinase (EC 2.7.1.71). Genes: aroK (G8759_25655, A0A6G9AU20)
  shikimate + ATP = 3-phosphoshikimate + ADP + H(+) [RHEA:13121]
Step 6 of 7: 3-phosphoshikimate 1-carboxyvinyltransferase (EC 2.5.1.19). Genes: aroA (G8759_30970, A0A6G9AWN8)
  3-phosphoshikimate + phosphoenolpyruvate = 5-O-(1-carboxyvinyl)-3-phosphoshikimate + phosphate [RHEA:21256]
Step 7 of 7: chorismate synthase (EC 4.2.3.5). Genes: aroC (G8759_35310, A0A6G9AYY0)
  5-O-(1-carboxyvinyl)-3-phosphoshikimate = chorismate + phosphate [RHEA:21020]
